# Protein translocation > mitochondrion > inner mitochondrion membrane TIM translocation system > accessory PAM module > associated co-chaperone component Pam16

Organism: Physcomitrium patens
Source: MapMan bin assignment (MapMan store resource 542)

Genes assigned to this bin (3):
- pp3c21_3010v3.1
- pp3c12_18000v3.1
- pp3c18_20580v3.1

Identifier: 23.2.2.6.3
Parent bin: Protein translocation > mitochondrion > inner mitochondrion membrane TIM translocation system > accessory PAM module
